Galactose catabolism

Organism: Mus musculus
Source: Reactome R-MMU-70370; GO: beta-D-galactose catabolic process via UDP-galactose, Leloir pathway (GO:0033499)

Inferred computationally, by protein orthology, from the curated human pathway; names of forms and residue numbers follow that pathway's proteins.

References, PMID: 11261429

Parent pathway: Carbohydrate metabolism

Steps in order:

1. beta-D-galactose=>alpha-D-galactose
Reaction: beta-D-Gal => a-D-Gal
Takes place in: cytosol
Catalysed by: GALM, aldose 1-epimerase activity (EC 5.1.3.3)
Where:
  beta-D-Gal = beta-D-galactose
  a-D-Gal = alpha-D-galactose
References, PMID: 12753898, 15026423, 7542884
Next: step 2

2. GALK1 phosphorylates Gal to Gal1P
Reaction: a-D-Gal + ATP => H+ + ADP + Gal1P
Takes place in: cytosol
Catalysed by: GALK1, galactokinase activity (EC 2.7.1.6)
Where:
  Gal1P = alpha-D-galactose 1-phosphate
References, PMID: 7542884
Next: step 3

3. GALT transfers UMP from UDP-Glc to Gal1P to form UDP-Gal
Reaction: UDP-Glc + Gal1P => UDP-Gal + G1P
Takes place in: cytosol
Catalysed by: GALT, UDP-glucose:hexose-1-phosphate uridylyltransferase activity (EC 2.7.7.12)
Where:
  UDP-Glc = UDP-alpha-D-glucose(2-)
  UDP-Gal = UDP-alpha-D-galactose(2-)
  G1P = alpha-D-glucose 1-phosphate(2-)
References, PMID: 1897530, 2011574
Next: step 5, step 4

4. UDP-galactose <=> UDP-glucose
Reaction: UDP-Gal => UDP-Glc
Takes place in: cytosol
Catalysed by: GALE:NAD+ dimer, UDP-glucose 4-epimerase activity (EC 5.1.3.2)
Where:
  GALE:NAD+ dimer = complex of 2 GALE, 2 NAD
References, PMID: 15175331, 10801319
Next: step 3

5. PGM1:Mg2+ isomerises G1P to G6P
Reaction: G1P => G6P
Takes place in: cytosol
Catalysed by: PGM1:Mg2+, phosphoglucomutase activity (EC 5.4.2.2)
Where:
  G6P = alpha-D-glucose 6-phosphate(2-)
  PGM1:Mg2+ = complex of Mg2+, PGM1
References, PMID: 7902568, 4829444
Follows, from another pathway: GADPH tetramer dehydrogenates GA3P (in Glycolysis)
Leads on, in another pathway, to: SLC7A4 exchanges G6P for Pi across the ER membrane (in Gluconeogenesis)

Genes (5): Gale, Galk1, Galm, Galt, Pgm1